Pathway: Pantothenate and CoA biosynthesis - Bifidobacterium catenulatum subsp. kashiwanohense JCM 15439 = DSM 21854
KEGG pathway bks00770
Organism: Bifidobacterium catenulatum subsp. kashiwanohense JCM 15439 = DSM 21854 (Prokaryotes > Bacteria > Actinomycetota > Bifidobacterium)
Derived from the reference map by orthology, which does not show that the pathway is active here.
Class: Metabolism > Metabolism of cofactors and vitamins

## Coenzyme A biosynthesis, pantothenate => CoA (module M00120, complete in this genome)
1) Pantothenate => D-4'-Phosphopantothenate. ATP + Pantothenate <=> ADP + D-4'-Phosphopantothenate (R03018, EC 2.7.1.33). Catalysed by type III pantothenate kinase: BBKW_0507.
2) D-4'-Phosphopantothenate => (R)-4'-Phosphopantothenoyl-L-cysteine. CTP + D-4'-Phosphopantothenate + L-Cysteine <=> CMP + Diphosphate + (R)-4'-Phosphopantothenoyl-L-cysteine (R04231, EC 6.3.2.5). Catalysed by phosphopantothenoylcysteine decarboxylase / phosphopantothenate---cysteine ligase: BBKW_0508.
3) (R)-4'-Phosphopantothenoyl-L-cysteine => Pantetheine 4'-phosphate. (R)-4'-Phosphopantothenoyl-L-cysteine <=> Pantetheine 4'-phosphate + CO2 (R03269, EC 4.1.1.36). Catalysed by phosphopantothenoylcysteine decarboxylase / phosphopantothenate---cysteine ligase: BBKW_0508.
4) Pantetheine 4'-phosphate <=> Dephospho-CoA. ATP + Pantetheine 4'-phosphate <=> Diphosphate + Dephospho-CoA (R03035, EC 2.7.7.3). Catalysed by pantetheine-phosphate adenylyltransferase: BBKW_0241.
5) Dephospho-CoA => CoA. ATP + Dephospho-CoA <=> ADP + CoA (R00130, EC 2.7.1.24). Catalysed by dephospho-CoA kinase: BBKW_0770.

## Further reactions
2-Dehydropantoate <=> (R)-Pantoate. (R)-Pantoate + NADP+ <=> 2-Dehydropantoate + NADPH + H+ (R02472, EC 1.1.1.169). Catalysed by 2-dehydropantoate 2-reductase: BBKW_0531.
L-Valine <=> 3-Methyl-2-oxobutanoic acid. L-Valine + 2-Oxoglutarate <=> 3-Methyl-2-oxobutanoic acid + L-Glutamate (R01214, EC 2.6.1.42). Catalysed by branched-chain amino acid aminotransferase: BBKW_0863.
CoA + Apo-[acyl-carrier protein] => Acyl-carrier protein + Adenosine 3',5'-bisphosphate. CoA + Apo-[acyl-carrier protein] <=> Adenosine 3',5'-bisphosphate + Acyl-carrier protein (R01625, EC 2.7.8.7). Catalysed by holo-[acyl-carrier protein] synthase: BBKW_0275.
Pyruvate => (S)-2-Acetolactate. (S)-2-Acetolactate + CO2 <=> 2 Pyruvate (R00226, EC 2.2.1.6). Catalysed by acetolactate synthase I/II/III large subunit: BBKW_0234; acetolactate synthase I/III small subunit: BBKW_0233.
(S)-2-Acetolactate => (R)-2,3-Dihydroxy-3-methylbutanoate. (R)-2,3-Dihydroxy-3-methylbutanoate + NADP+ <=> (S)-2-Acetolactate + NADPH + H+ (R04439, EC 1.1.1.86). Catalysed by ketol-acid reductoisomerase: BBKW_0081, BBKW_0082.
(R)-2,3-Dihydroxy-3-methylbutanoate => 3-Methyl-2-oxobutanoic acid. (R)-2,3-Dihydroxy-3-methylbutanoate <=> 3-Methyl-2-oxobutanoic acid + H2O (R04441, EC 4.2.1.9). Catalysed by dihydroxy-acid dehydratase: BBKW_0604.
Pantetheine => Pantetheine 4'-phosphate. ATP + Pantetheine <=> ADP + Pantetheine 4'-phosphate (R02971, EC 2.7.1.33). Catalysed by type III pantothenate kinase: BBKW_0507.
N-((R)-Pantothenoyl)-L-cysteine => (R)-4'-Phosphopantothenoyl-L-cysteine. ATP + N-((R)-Pantothenoyl)-L-cysteine <=> ADP + (R)-4'-Phosphopantothenoyl-L-cysteine (R04391, EC 2.7.1.33). Catalysed by type III pantothenate kinase: BBKW_0507.

## Modules complete in this genome
Valine/isoleucine biosynthesis, pyruvate => valine / 2-oxobutanoate => isoleucine (M00019)
Coenzyme A biosynthesis, pantothenate => CoA (M00120)
